Mannose Metabolism (SMP0412845)

Organism: Escherichia coli O26:H11 str. 11368
Category: Metabolite Pathway / Metabolic
Propagated by homology from SMP0000842

Description
Escherichia coli can utilize D-mannose for its sole carbon and energy source. Alpha-D-mannose is introduced into the cytoplasm through a mannose PTS permease. A phosphotransferase system (PTS) takes up mannose producing D-mannose-6-phosphate which is then converted to D-fructose-6-phosphate via an isomerase. D-fructose-6-phosphate is an intermediate of glycolysis and can enter the pathways of metabolism. The first two enzymes in the pathway catalyze isomerizations that interconvert phosphorylated aldohexoses (β-D-glucose-6-phosphate, D-mannose-6-phosphate) and phosphorylated ketohexoses (D-fructose-6-phosphate). The reaction catalyzed by mannose-6-phosphate isomerase that produces D-mannose-6-phosphate is the first committed step in the biosynthesis of the activated mannose donor GDP-α-D-mannose. D-mannose-6-phosphate is then converted to GDP-D-mannose by the interaction of phosphomannomutase and mannose-1-phosphate guanylyltransferase. GDP-D-mannose produces GDP-L-fucose beginning with the dehydration to GDP-4-dehydro-6-deoxy-D-mannose. GDP-fucose is synthesized by a two step epimerase and reductase of GDP-4-dehydro-6-deoxy-D-mannose. L-fucose then enters the colanic acid building blocks biosynthesis pathway.

Reactions among these elements
1. GDP-L-fucose + NADP <=> GDP-4-Dehydro-6-deoxy-D-mannose + NADPH; catalysed by GDP-L-fucose synthase
2. α-D-Mannose 6-phosphate => D-Mannose 1-phosphate; catalysed by phosphomannomutase
3. D-Mannose 1-phosphate + Guanosine triphosphate + Hydrogen Ion => Pyrophosphate + Guanosine diphosphate mannose; catalysed by mannose-1-phosphate guanylyltransferase
4. Guanosine diphosphate mannose => Water + GDP-4-Dehydro-6-deoxy-D-mannose; catalysed by GDP-mannose 4,6-dehydratase
5. α-D-Mannose 6-phosphate <=> β-D-fructofuranose 6-phosphate; catalysed by mannose-6-phosphate isomerase, Mannose-6-phosphate isomerase

Proteins
Mannose-6-phosphate isomerase; Phosphomannomutase; Mannose-1-phosphate guanylyltransferase; GDP-L-fucose synthase; GDP-mannose 4,6-dehydratase; Phosphocarrier protein HPr; Mannose permease IID component; Mannose permease IIC component; PTS system mannose-specific EIIAB component; Pyruvate dehydrogenase; ManC

Genes in the diagram
manA, manB, manC, fcl, gmd, ptsH, manZ, manY, manX

Compounds and other labels in the diagram
D-Mannose 1-phosphate; GDP-4-Dehydro-6-deoxy-D-mannose; GDP-L-fucose; Guanosine diphosphate mannose; Guanosine triphosphate; Hydrogen Ion; NADP; NADPH; Pyrophosphate; Water; α-D-mannose; α-D-Mannose 6-phosphate; β-D-fructofuranose 6-phosphate

References
PMID 6397402, PMID 9097039, PMID 9278503, PMID 7815923, PMID 8759852, PMID 9097040, PMID 2457575, PMID 2411636, PMID 2960675, PMID 2951378